CRISPR-Cas system in Phyllobacterium zundukense Tri-48 RCAM 03910

Genome GCF_002764115.1 (Alphaproteobacteria); 1 of 46 orthologous groups present.

- Csa3, CRISPR-associated protein Csa3, CARF domain (COG3415): BLM14_RS27410 (WP_100003215.1, 430 aa)
Not found in this genome: Cas3 (COG1203), Csm5 (COG1332), Cmr4 (COG1336), Csm3 (COG1337), Cas2 (COG1343), Cas10 (COG1353), Cmr1 (COG1367), Csm2 (COG1421), Cas4 (COG1468), Csx1 (COG1517), Cas1 (COG1518), Csm4 (COG1567), Cas6 (COG1583), Cmr6 (COG1604), Cas5 (COG1688), Cmr3 (COG1769), Cas7 (COG1857), Cas3 (COG2254), Cmr5 (COG3337), Cas9 (COG3513), Cas7 (COG3649), Csm6 (COG4006), Cas4 (COG4343), Cas6a (COG5551), Cas10d (COG5930), Cas12a (COG5931), Cas3f (COG5932), Cas5f (COG5933), Cas6e (COG5934), Cas6f (COG5935), Cas7f (COG5936), Cas8a4 (COG5937), Cas8b1 (COG5938), Cas8b2 (COG5939), Cas8b3 (COG5940), Cas8c (COG5941), Cas8e (COG5942), Cas8f (COG5943), Cas8g1 (COG5944), Csb1gr7 (COG5945), Csb5gr5 (COG5946), Csc1gr5 (COG5947), Csc2gr7 (COG5948), Cse2gr11 (COG5949), Csx10gr5 (COG5950)
